Organism: Paucilactobacillus nenjiangensis. Proteins placed by automatic annotation (unreviewed entries).

Sub-pathway: UDP from UMP (UMPK route)
Step 1 of 1: UMP kinase (EC 2.7.4.22). Genes: pyrH (F0161_07075, A0A5P1X2A1)
  UMP + ATP = UDP + ADP [RHEA:24400]

Sub-pathway: CTP from UDP
Step 2 of 2: CTP synthase (glutamine hydrolyzing) (EC 6.3.4.2). Genes: pyrG (F0161_09770, A0A5P1X2R5)
  UTP + L-glutamine + ATP + H2O = CTP + L-glutamate + ADP + phosphate + 2 H(+) [RHEA:26426]
  UTP + NH4(+) + ATP = CTP + ADP + phosphate + 2 H(+) [RHEA:16597]
  L-glutamine + H2O = L-glutamate + NH4(+) [RHEA:15889]

Pathway: CTP biosynthesis via de novo pathway (pyrimidine metabolism) in Paucilactobacillus nenjiangensis.
